Carbon fixation in photosynthetic organisms - Methylotuvimicrobium alcaliphilum
KEGG pathway mah00710
Organism: Methylotuvimicrobium alcaliphilum (Prokaryotes > Bacteria > other Gammaproteobacteria > Methylotuvimicrobium)
Derived from the reference map by orthology, which does not show that the pathway is active here.
Class: Metabolism > Energy metabolism

## Reductive pentose phosphate cycle (Calvin cycle) (module M00165, partly present)
Step 1: CO2 + D-Ribulose 1,5-bisphosphate => 3-Phospho-D-glycerate. Reaction R00024. No gene is listed for this step.
Step 2: 3-Phospho-D-glycerate => 3-Phospho-D-glyceroyl phosphate. ATP + 3-Phospho-D-glycerate <=> ADP + 3-Phospho-D-glyceroyl phosphate (R01512, EC 2.7.2.3). Catalysed by phosphoglycerate kinase: pgk (MEALZ_3549).
Step 3: 3-Phospho-D-glyceroyl phosphate => D-Glyceraldehyde 3-phosphate. D-Glyceraldehyde 3-phosphate + Orthophosphate + NAD+ <=> 3-Phospho-D-glyceroyl phosphate + NADH + H+ (R01061, EC 1.2.1.12). Catalysed by glyceraldehyde 3-phosphate dehydrogenase (phosphorylating): gap (MEALZ_3079), MEALZ_0446.
Step 4: D-Glyceraldehyde 3-phosphate <=> Glycerone phosphate (R01015, EC 5.3.1.1). Catalysed by triosephosphate isomerase (TIM): tpiA (MEALZ_1811).
Step 5: D-Glyceraldehyde 3-phosphate + Glycerone phosphate => D-Fructose 1,6-bisphosphate. D-Fructose 1,6-bisphosphate <=> Glycerone phosphate + D-Glyceraldehyde 3-phosphate (R01068, EC 4.1.2.13). Catalysed by fructose-bisphosphate aldolase, class I: MEALZ_p0115; fructose-bisphosphate aldolase, class II: fbaA (MEALZ_3947), cbbA (MEALZ_3793).
Step 6: D-Fructose 1,6-bisphosphate => D-Fructose 6-phosphate. D-Fructose 1,6-bisphosphate + H2O <=> D-Fructose 6-phosphate + Orthophosphate (R00762, EC 3.1.3.11). Catalysed by fructose-1,6-bisphosphatase I: fbp (MEALZ_2859).
Step 7: D-Fructose 6-phosphate + D-Glyceraldehyde 3-phosphate <=> D-Erythrose 4-phosphate + D-Xylulose 5-phosphate (R01067, EC 2.2.1.1). Catalysed by transketolase: tkt (MEALZ_3951).
Step 8: D-Erythrose 4-phosphate + Glycerone phosphate => Sedoheptulose 1,7-bisphosphate. Sedoheptulose 1,7-bisphosphate <=> Glycerone phosphate + D-Erythrose 4-phosphate (R01829, EC 4.1.2.13). Catalysed by fructose-bisphosphate aldolase, class I: MEALZ_p0115; fructose-bisphosphate aldolase, class II: fbaA, cbbA.
Step 9: From the product of step 7: D-Erythrose 4-phosphate + D-Fructose 6-phosphate => Sedoheptulose 7-phosphate + D-Glyceraldehyde 3-phosphate. Sedoheptulose 7-phosphate + D-Glyceraldehyde 3-phosphate <=> D-Erythrose 4-phosphate + D-Fructose 6-phosphate (R08575, EC 2.2.1.2). Catalysed by transaldolase: tal (MEALZ_3948).
Step 10: From the product of step 8: Sedoheptulose 1,7-bisphosphate => Sedoheptulose 7-phosphate. Reaction R01845. No gene is listed for this step.
Step 11: Sedoheptulose 7-phosphate + D-Glyceraldehyde 3-phosphate <=> D-Ribose 5-phosphate + D-Xylulose 5-phosphate (R01641, EC 2.2.1.1). Catalysed by transketolase: tkt.
Step 12: D-Ribose 5-phosphate <=> D-Ribulose 5-phosphate (R01056, EC 5.3.1.6). Catalysed by ribose 5-phosphate isomerase A: rpiA (MEALZ_1472), rpiA (MEALZ_3436).
Step 13: From the product of step 11: D-Xylulose 5-phosphate => D-Ribulose 5-phosphate. D-Ribulose 5-phosphate <=> D-Xylulose 5-phosphate (R01529, EC 5.1.3.1). Catalysed by ribulose-phosphate 3-epimerase: ppe (MEALZ_3997).
Step 14: D-Ribulose 5-phosphate => D-Ribulose 1,5-bisphosphate. Reaction R01523. No gene is listed for this step.

## Further reactions
- Oxaloacetate => (S)-Malate. (S)-Malate + NAD+ <=> Oxaloacetate + NADH + H+ (R00342, EC 1.1.1.37). Catalysed by malate dehydrogenase: mdh (MEALZ_3220).
- Pyruvate => Phosphoenolpyruvate. ATP + Pyruvate + Orthophosphate <=> AMP + Phosphoenolpyruvate + Diphosphate (R00206, EC 2.7.9.1). Catalysed by pyruvate, orthophosphate dikinase: PPDK (MEALZ_1703).
